Pantothenate/CoA biosynthesis in Sulfuriroseicoccus oceanibius T37

Genome GCF_010681825.2 (Verrucomicrobiota); 6 of 13 orthologous groups present.

- PanB, Ketopantoate hydroxymethyltransferase (COG0413; EC 2.1.2.11): G3M56_RS09045 (WP_164363353.1, 261 aa)
  (6R)-5,10-methylene-5,6,7,8-tetrahydrofolate + 3-methyl-2-oxobutanoate + H2O = 2-dehydropantoate + (6S)-5,6,7,8-tetrahydrofolate
- PanD, Aspartate 1-decarboxylase (COG0853; EC 4.1.1.11): G3M56_RS08655 (WP_164363487.1, 120 aa)
  L-aspartate + H(+) = beta-alanine + CO2
- PanC, Pantothenate synthetase (pantoate--beta-alanine ligase, AMP-forming) (COG0414; EC 6.3.2.1): G3M56_RS00285 (WP_164364877.1, 300 aa)
  (R)-pantoate + beta-alanine + ATP = (R)-pantothenate + AMP + diphosphate + H(+)
- CoaBC, Phosphopantothenoylcysteine synthetase (COG0452; EC 4.1.1.36;EC 6.3.2.5): G3M56_RS02950 (WP_164363169.1, 210 aa), G3M56_RS02955 (WP_164363171.1, 179 aa)
  N-[(R)-4-phosphopantothenoyl]-L-cysteine + H(+) = (R)-4'-phosphopantetheine + CO2; (R)-4'-phosphopantothenate + L-cysteine + CTP = N-[(R)-4-phosphopantothenoyl]-L-cysteine + CMP + diphosphate + H(+)
- CoaD, Phosphopantetheine adenylyltransferase (COG0669; EC 2.7.7.3): G3M56_RS06980 (WP_164361490.1, 161 aa)
  (R)-4'-phosphopantetheine + ATP + H(+) = 3'-dephospho-CoA + diphosphate
- CoaE, Dephospho-CoA kinase (COG0237; EC 2.7.1.24): G3M56_RS11540 (WP_164363673.1, 222 aa)
  3'-dephospho-CoA + ATP = ADP + CoA + H(+)
Not found in this genome: PanE (COG1893), GadA (COG0076), aPPS (COG1701), CoaA (COG1072), PanK (COG5146), PoK (COG1829), CAB4 (COG1019)
